Organism: Mycolicibacterium vulneris. Proteins placed by automatic annotation (unreviewed entries).

Sub-pathway: pyridoxal 5'-phosphate from pyridoxine 5'-phosphate
Step 1 of 1: pyridoxal 5'-phosphate synthase (EC 1.4.3.5). Genes: pdxH (B8W69_11975, A0A1X2L3B8)
  pyridoxine 5'-phosphate + O2 = pyridoxal 5'-phosphate + H2O2 [RHEA:15149]
  pyridoxamine 5'-phosphate + O2 + H2O = pyridoxal 5'-phosphate + H2O2 + NH4(+) [RHEA:15817]

Pathway: pyridoxal 5'-phosphate salvage (cofactor metabolism) in Mycolicibacterium vulneris.
